Pathway: Caprolactam degradation - Marinomonas arctica
KEGG pathway mard00930
Organism: Marinomonas arctica (Prokaryotes > Bacteria > other Gammaproteobacteria > Marinomonas)
Derived from the reference map by orthology, which does not show that the pathway is active here.
Class: Metabolism > Xenobiotics biodegradation and metabolism

Reactions:
* epsilon-Caprolactone => 6-Hydroxyhexanoic acid. epsilon-Caprolactone + H2O <=> 6-Hydroxyhexanoic acid (R03751, EC 3.1.1.17). Catalysed by gluconolactonase: IBG28_01885.
* 5-Carboxy-2-pentenoyl-CoA => (3S)-3-Hydroxyadipyl-CoA. 5-Carboxy-2-pentenoyl-CoA + H2O <=> (3S)-3-Hydroxyadipyl-CoA (R06942, EC 4.2.1.17). Catalysed by enoyl-CoA hydratase: IBG28_06560; 3-hydroxyacyl-CoA dehydrogenase / enoyl-CoA hydratase / 3-hydroxybutyryl-CoA epimerase / enoyl-CoA isomerase: fadB (IBG28_13675).
* (3S)-3-Hydroxyadipyl-CoA => 3-Oxoadipyl-CoA. (3S)-3-Hydroxyadipyl-CoA + NAD+ <=> 3-Oxoadipyl-CoA + NADH + H+ (R06941, EC 1.1.1.35). Catalysed by 3-hydroxyacyl-CoA dehydrogenase / enoyl-CoA hydratase / 3-hydroxybutyryl-CoA epimerase / enoyl-CoA isomerase: fadB.
